RNA processing > organelle machinery > post-transcriptional gene expression regulation > plastidial mRNA processing factor (PPR10)
Actinidia chinensis, MapMan bin assignment (PLAZA 5.0)

Identifier: 16.11.5.3
Parent bin: RNA processing > organelle machinery > post-transcriptional gene expression regulation

Genes assigned to this bin (1):
- Actinidia01299
